MapMan bin: Lipid metabolism > phytosterol biosynthesis > phytosterol esterification > acyl-CoA:cholesterol acyltransferase
Species: Fragaria vesca
Database: MapMan bin assignment (PLAZA 5.0)
Identifier: 5.5.4.2
Parent bin: Lipid metabolism > phytosterol biosynthesis > phytosterol esterification

Genes assigned to this bin (9):
FvH4_3g00991 FvH4_7g01920 FvH4_2g09880 FvH4_3g01000 FvH4_1g25220 FvH4_3g00990 FvH4_1g26010 FvH4_6g44520 FvH4_2g09840
